One subsystem of AGORA2 Ruminococcus torques L2 14, a genome-scale metabolic model of Ruminococcus torques L2 14, version 2.01: 12 reactions and 12 genes.

- L-2-amino-3-oxobutanoic acid + H+ → ammonioacetone + CO2 in the cytosol. L-2-amino-3-oxobutanoate decarboxylation (spontaneous) (EC 1.1.1.381), no gene assigned.
- ammonioacetone + H+ + NADH → 1-Aminopropan-2-ol + NAD+ in the cytosol. aminopropanol dehydrogenase (EC 1.1.1.75), no gene assigned.
- L-aspartate + ATP → 4-Phospho-L-aspartate + ADP in the cytosol. aspartate kinase, irreversible, encoded by 657313.3.1820.peg or 657313.3.1939.peg.
- L-Aspartate 4-semialdehyde + NADP+ + phosphate ⇌ 4-Phospho-L-aspartate + H+ + NADPH in the cytosol. aspartate-semialdehyde dehydrogenase (EC 1.2.1.11), encoded by 657313.3.56_2.peg.
- L-homoserine + NAD+ ⇌ L-Aspartate 4-semialdehyde + H+ + NADH in the cytosol. homoserine dehydrogenase (NADH) (EC 1.1.1.3), encoded by 657313.3.2292.peg or 657313.3.2445.peg.
- L-homoserine + NADP+ ⇌ L-Aspartate 4-semialdehyde + H+ + NADPH in the cytosol. homoserine dehydrogenase (NADPH) (EC 1.1.1.3), encoded by 657313.3.2292.peg or 657313.3.2445.peg.
- 3-phosphonatooxypyruvate(3-) + L-glutamate → 2-Oxoglutarate + O-Phospho-L-serine in the cytosol. Phosphoserine Transaminase (EC 2.6.1.52), encoded by 657313.3.1834_2.peg.
- H2O + O-Phospho-L-serine → phosphate + L-serine in the cytosol. Phosphoserine Phosphatase (L-Serine) (EC 3.1.3.3), encoded by 657313.3.2880_4.peg.
- L-serine + 5,6,7,8-Tetrahydrofolate ⇌ Glycine + H2O + 5,10-Methylenetetrahydrofolate in the cytosol. Glycine Hydroxymethyltransferase, Reversible (EC 2.1.2.1), encoded by 657313.3.1627.peg.
- H2O + O-phosphonato-L-homoserine(2-) → phosphate + L-threonine in the cytosol. Threonine Synthase (EC 4.2.3.1), encoded by 657313.3.58.peg.
- L-threonine → Acetaldehyde + Glycine in the cytosol. Threonine aldolase, encoded by 657313.3.2565.peg.
- L-threonine → 2-Oxobutanoate + Ammonium in the cytosol. L-Threonine Deaminase (EC 4.3.1.19), encoded by 657313.3.1605_2.peg or 657313.3.2314_1.peg.

Genes: 657313.3.56_2.peg, 657313.3.1820.peg, 657313.3.1939.peg, 657313.3.1627.peg, 657313.3.2292.peg, 657313.3.2445.peg, 657313.3.1834_2.peg, 657313.3.2880_4.peg, 657313.3.2565.peg, 657313.3.1605_2.peg, 657313.3.2314_1.peg, 657313.3.58.peg

Subsystem: Glycine, serine, alanine, and threonine metabolism